MapMan bin: Protein modification > glycosylation > N-linked glycosylation > complex N-glycan maturation
Species: Elaeis guineensis
Database: MapMan bin assignment (PLAZA 5.0)
Identifier: 18.1.1.6
Parent bin: Protein modification > glycosylation > N-linked glycosylation
Child terms with annotated genes: Protein modification > glycosylation > N-linked glycosylation > complex N-glycan maturation > class-I glucosidase I (1); Protein modification > glycosylation > N-linked glycosylation > complex N-glycan maturation > alpha-1,4-fucosyltransferase (1); Protein modification > glycosylation > N-linked glycosylation > complex N-glycan maturation > class-II glucosidase II heterodimer (4); Protein modification > glycosylation > N-linked glycosylation > complex N-glycan maturation > class-I alpha-mannosidase I (2); Protein modification > glycosylation > N-linked glycosylation > complex N-glycan maturation > class-II alpha-mannosidase II (2); Protein modification > glycosylation > N-linked glycosylation > complex N-glycan maturation > N-acetylglucosamine transferase (GnT-I) (3); Protein modification > glycosylation > N-linked glycosylation > complex N-glycan maturation > N-acetylglucosaminyltransferase (GnT-II) (2); Protein modification > glycosylation > N-linked glycosylation > complex N-glycan maturation > beta-1,2-xylosyltransferase (1); Protein modification > glycosylation > N-linked glycosylation > complex N-glycan maturation > alpha-1,3-fucosyltransferase (3); Protein modification > glycosylation > N-linked glycosylation > complex N-glycan maturation > beta-1,3-galactosyltransferase (1)

Protein modification > glycosylation > N-linked glycosylation > complex N-glycan maturation > class-I glucosidase I (1):
p5.00_sc00125_p0020

Protein modification > glycosylation > N-linked glycosylation > complex N-glycan maturation > alpha-1,4-fucosyltransferase (1):
p5.00_sc00045_p0198

Protein modification > glycosylation > N-linked glycosylation > complex N-glycan maturation > class-II glucosidase II heterodimer (4):
p5.00_sc00007_p0186, p5.00_sc00033_p0178, p5.00_sc00300_p0005, p5.00_sc00695_p0001

Protein modification > glycosylation > N-linked glycosylation > complex N-glycan maturation > class-I alpha-mannosidase I (2):
- p5.00_sc00005_p0246
- p5.00_sc00020_p0098

Protein modification > glycosylation > N-linked glycosylation > complex N-glycan maturation > class-II alpha-mannosidase II (2):
p5.00_sc00005_p0069, p5.00_sc00037_p0009

Protein modification > glycosylation > N-linked glycosylation > complex N-glycan maturation > N-acetylglucosamine transferase (GnT-I) (3):
p5.00_sc00014_p0217, p5.00_sc00017_p0009, p5.00_sc00133_p0001

Protein modification > glycosylation > N-linked glycosylation > complex N-glycan maturation > N-acetylglucosaminyltransferase (GnT-II) (2):
- p5.00_sc00309_p0017
- p5.00_sc00309_p0016

Protein modification > glycosylation > N-linked glycosylation > complex N-glycan maturation > beta-1,2-xylosyltransferase (1):
p5.00_sc00055_p0023

Protein modification > glycosylation > N-linked glycosylation > complex N-glycan maturation > alpha-1,3-fucosyltransferase (3):
- p5.00_sc00001_p0886
- p5.00_sc00031_p0108
- p5.00_sc00101_p0038

Protein modification > glycosylation > N-linked glycosylation > complex N-glycan maturation > beta-1,3-galactosyltransferase (1):
- p5.00_sc00035_p0081
